A KEGG organism pathway
Organism: Castanea sativa (European chestnut) (Eukaryotes > Plants > Eudicots > Beech family)
The steps and any description are KEGG's general ones. This genome's genes are matched to them by orthology.
Only part of this genome's gene assignments is listed here.

Reactions:
- Cadaverine => 5-Aminopentanal. Cadaverine + H2O + Oxygen <=> 5-Aminopentanal + Ammonia + Hydrogen peroxide (R06740, EC 1.4.3.21). Catalysed by primary-amine oxidase: 142630624.
- L-Phenylalanine <=> Phenylpyruvate. L-Phenylalanine + 2-Oxoglutarate <=> Phenylpyruvate + L-Glutamate (R00694, EC 2.6.1.1, 2.6.1.5). Catalysed by aspartate aminotransferase, chloroplastic: 142621876; tyrosine aminotransferase: 142641794; aspartate aminotransferase, cytoplasmic: 142613551; bifunctional aspartate aminotransferase and glutamate/aspartate-prephenate aminotransferase: 142624648.
- N-Methylputrescine => 1-Methylpyrrolinium. N-Methylputrescine + Oxygen + H+ <=> 1-Methylpyrrolinium + Hydrogen peroxide + Ammonia (R04027, EC 1.4.3.21). Catalysed by primary-amine oxidase: 142630624.

The pathway described above: Tropane, piperidine and pyridine alkaloid biosynthesis - Castanea sativa (European chestnut)
KEGG pathway csaa00960
Class: Metabolism > Biosynthesis of other secondary metabolites
